Organism: Elaeis guineensis
Source: MapMan bin assignment (PLAZA 5.0)

Genes assigned to this bin (1):
- p5.00_sc00366_p0001

MapMan bin: Protein translocation > chloroplast > inner envelope TIC translocation system > redox regulon complex > component Tic62
Identifier: 23.1.3.5.3
Parent bin: Protein translocation > chloroplast > inner envelope TIC translocation system > redox regulon complex
